MapMan bin: Lipid metabolism > glycerolipid biosynthesis > diacylglycerol > phosphatidate phosphatase (LPP-gamma)
Species: Musa acuminata
Database: MapMan bin assignment (PLAZA 5.0)
Identifier: 5.2.2.3
Parent bin: Lipid metabolism > glycerolipid biosynthesis > diacylglycerol

Genes assigned to this bin (3):
- Ma07_g15410
- Ma10_g22920
- Ma10_g27130
